Pathway: beta-Alanine metabolism - Neodiprion fabricii
KEGG pathway nfb00410
Organism: Neodiprion fabricii (Eukaryotes > Animals > Insects > Hymenoptera)
Projected from a reference pathway through KEGG orthologs, so not all of it need apply to this organism.
Class: Metabolism > Metabolism of other amino acids

Pyrimidine degradation, uracil => beta-alanine, thymine => 3-aminoisobutanoate (module M00046, complete in this genome)
Step 1: Uracil <=> 5,6-Dihydrouracil. 5,6-Dihydrouracil + NADP+ <=> Uracil + NADPH + H+ (R00978, EC 1.3.1.2). Catalysed by dihydropyrimidine dehydrogenase (NADP+): su(r) (124183861).
Step 2: 5,6-Dihydrouracil <=> 3-Ureidopropionate. 5,6-Dihydrouracil + H2O <=> 3-Ureidopropionate (R02269, EC 3.5.2.2). Catalysed by dihydropyrimidinase: CRMP (124182575).
Step 3: 3-Ureidopropionate <=> beta-Alanine. 3-Ureidopropionate + H2O <=> beta-Alanine + CO2 + Ammonia (R00905, EC 3.5.1.6). Catalysed by beta-ureidopropionase: pyd3 (124174657).
Step 4: New starting compound: Thymine => (R)-5,6-Dihydrothymine. (R)-5,6-Dihydrothymine + NADP+ <=> Thymine + NADPH + H+ (R01415, EC 1.3.1.2). Catalysed by dihydropyrimidine dehydrogenase (NADP+): su(r).
Step 5: (R)-5,6-Dihydrothymine => (R)-3-Ureidoisobutyrate. (R)-5,6-Dihydrothymine + H2O <=> (R)-3-Ureidoisobutyrate (R03055, EC 3.5.2.2). Catalysed by dihydropyrimidinase: CRMP.
Step 6: (R)-3-Ureidoisobutyrate => (R)-3-Amino-2-methylpropanoate. (R)-3-Ureidoisobutyrate + H2O <=> (R)-3-Amino-2-methylpropanoate + CO2 + Ammonia (R04666, EC 3.5.1.6). Catalysed by beta-ureidopropionase: pyd3.

Malonate semialdehyde pathway, propanoyl-CoA => acetyl-CoA (module M00013, partly present)
Step 1: Propanoyl-CoA <=> Propenoyl-CoA. Electron-transferring flavoprotein + Propanoyl-CoA <=> Reduced electron-transferring flavoprotein + Propenoyl-CoA (R04432, EC 1.3.8.1). Catalysed by butyryl-CoA dehydrogenase: Arc42 (124177111).
Step 2: Propenoyl-CoA <=> 3-Hydroxypropionyl-CoA. 3-Hydroxypropionyl-CoA <=> Propenoyl-CoA + H2O (R03045, EC 4.2.1.17). Catalysed by enoyl-CoA hydratase / long-chain 3-hydroxyacyl-CoA dehydrogenase: Mtpalpha (124182493).
Step 3: 3-Hydroxypropionyl-CoA <=> 3-Hydroxypropanoate. 3-Hydroxypropanoate + CoA <=> 3-Hydroxypropionyl-CoA + H2O (R03158, EC 3.1.2.4). Catalysed by 3-hydroxyisobutyryl-CoA hydrolase: Hibch (124177548).
Step 4: 3-Hydroxypropanoate <=> 3-Oxopropanoate. 3-Hydroxypropanoate + NAD+ <=> 3-Oxopropanoate + NADH + H+ (R01608, EC 1.1.1.59). Catalysed by 3-hydroxyisobutyrate/3-hydroxypropionate dehydrogenase: 124175887.
Step 5: 3-Oxopropanoate => Acetyl-CoA. 3-Oxopropanoate + CoA + NAD+ <=> Acetyl-CoA + CO2 + NADH + H+ (R00705, EC 1.2.1.18, 1.2.1.27). Catalysed by malonate-semialdehyde dehydrogenase (acetylating) / methylmalonate-semialdehyde dehydrogenase: 124185237. Alternatively: 3-Oxopropanoate + CoA + NADP+ <=> Acetyl-CoA + CO2 + NADPH + H+ (R00706, EC 1.2.1.18). Catalysed by malonate-semialdehyde dehydrogenase (acetylating) / methylmalonate-semialdehyde dehydrogenase: 124185237.

Further reactions
  beta-Alanine <=> 3-Oxopropanoate. beta-Alanine + 2-Oxoglutarate <=> 3-Oxopropanoate + L-Glutamate (R00908, EC 2.6.1.19). Catalysed by 4-aminobutyrate aminotransferase / (S)-3-amino-2-methylpropionate transaminase: 124182262.
  Carnosine => beta-Alanine + L-Histidine. Carnosine + H2O <=> beta-Alanine + L-Histidine (R01166, EC 3.4.13.18). Catalysed by cytosolic nonspecific dipeptidase: Cndp2 (124176450).
  L-Aspartate => beta-Alanine. L-Aspartate <=> beta-Alanine + CO2 (R00489, EC 4.1.1.11, 4.1.1.15). Catalysed by glutamate decarboxylase: Gad1 (124179687); sulfinoalanine decarboxylase / aspartate 1-decarboxylase: black (124177445), 124185680, 124186393.
  Malonyl-CoA => Acetyl-CoA. Malonyl-CoA <=> Acetyl-CoA + CO2 (R00233, EC 4.1.1.9). Catalysed by malonyl-CoA decarboxylase: 124178850.
  Spermine => Spermidine + 3-Aminopropanal. Spermine + Oxygen + H2O <=> Spermidine + 3-Aminopropanal + Hydrogen peroxide (R09076, EC 1.5.3.16). Catalysed by spermine oxidase: 124174801, 124185148.
  3-Aminopropanal => beta-Alanine. 3-Aminopropanal + NAD+ + H2O <=> beta-Alanine + NADH + H+ (R00904, EC 1.2.1.3, 1.2.1.5). Catalysed by aldehyde dehydrogenase (NAD+): Aldh (124178846), 124185455; aldehyde dehydrogenase (NAD(P)+): Aldh-III (124182396); aldehyde dehydrogenase family 7 member A1: Aldh7A1 (124183398).
  4-Aminobutyraldehyde => 4-Aminobutanoate. 4-Aminobutyraldehyde + NAD+ + H2O <=> 4-Aminobutanoate + NADH + H+ (R02549, EC 1.2.1.3). Catalysed by aldehyde dehydrogenase (NAD+): Aldh, 124185455; aldehyde dehydrogenase family 7 member A1: Aldh7A1.

Other genes on the map
  ACOX1 (124181084): probable peroxisomal acyl-coenzyme
  124182589: peroxisomal acyl-coenzyme
  Acox3 (124183850): peroxisomal acyl-coenzyme

Modules complete in this genome
  Pyrimidine degradation, uracil => beta-alanine, thymine => 3-aminoisobutanoate (M00046)
